A KEGG organism pathway
Organism: Vigna umbellata (ricebean) (Eukaryotes > Plants > Eudicots > Pea family)
The steps and any description are KEGG's general ones. This genome's genes are matched to them by orthology.

[Reactions]
Dopamine => 3,4-Dihydroxyphenylacetaldehyde. Dopamine + H2O + Oxygen <=> 3,4-Dihydroxyphenylacetaldehyde + Ammonia + Hydrogen peroxide (R04300, EC 1.4.3.21). Catalysed by primary-amine oxidase: LOC124845772 (124845772), 124822796, LOC124822804 (124822804), LOC124822812 (124822812), AO1 (124822821), LOC124835471 (124835471), LOC124823883 (124823883), LOC124847846 (124847846), LOC124819667 (124819667).
L-Tyrosine => 3,4-Dihydroxy-L-phenylalanine. Oxygen + 2 L-Tyrosine <=> 2 3,4-Dihydroxy-L-phenylalanine (R00031, EC 1.10.3.1). Catalysed by polyphenol oxidase: 124832182, 124833898, 124830181, 124830180.
3,4-Dihydroxy-L-phenylalanine => Dopamine. 3,4-Dihydroxy-L-phenylalanine <=> Dopamine + CO2 (R02080, EC 4.1.1.28). Catalysed by aromatic-L-amino-acid/L-tryptophan decarboxylase: 124836132, 124841189.
L-Tyrosine => 3-(4-Hydroxyphenyl)pyruvate. L-Tyrosine + 2-Oxoglutarate <=> 3-(4-Hydroxyphenyl)pyruvate + L-Glutamate (R00734, EC 2.6.1.1, 2.6.1.5). Catalysed by aspartate aminotransferase, chloroplastic: ASP5 (124825265); tyrosine aminotransferase: 124832073; aspartate aminotransferase, cytoplasmic: ASP3 (124820643); aspartate aminotransferase, mitochondrial: ASP1 (124844149), 124831969; bifunctional aspartate aminotransferase and glutamate/aspartate-prephenate aminotransferase: 124846732, 124847293.
L-Tyrosine => Tyramine. L-Tyrosine <=> Tyramine + CO2 (R00736, EC 4.1.1.28). Catalysed by aromatic-L-amino-acid/L-tryptophan decarboxylase: 124836132, 124841189.

[Compounds on the reference map, across all species]
L-Tyrosine; 3,4-Dihydroxy-L-phenylalanine; Tyramine; Berberine; 4-Coumarate; 3-(4-Hydroxyphenyl)pyruvate; Morphine; Morphinone; Columbamine; Secologanin; (S)-Reticuline; (S)-Scoulerine; Allocryptopine; Tetrahydropalmatine; (S)-cis-N-Methylcanadine; (S)-Norlaudanosoline; (S)-Canadine; Dopamine; 4-Hydroxyphenylacetaldehyde; 3,4-Dihydroxyphenylacetaldehyde; Isocorypalmine; (S)-Cheilanthifoline; Stylopine; (S)-N-Methylcoclaurine; Berbamunine; (R)-Reticuline; Salutaridine; Protopine; 6-Hydroxyprotopine; Dihydrosanguinarine; 12-Hydroxydihydrochelirubine; Dihydrochelirubine; 3'-Hydroxy-N-methyl-(S)-coclaurine; Salutaridinol; (R)-N-Methylcoclaurine; 10-Hydroxydihydrosanguinarine; Palmatine; Dihydromacarpine; 7-O-Acetylsalutaridinol; (S)-Norcoclaurine; (S)-Coclaurine; Sanguinarine; (S)-cis-N-Methylstylopine; Macarpine; 1,2-Dehydroreticuline; Codeinone; Neopinone; Thebaine; Codeine; Oripavine; Chelirubine; Guattegaumerine; 2'-Norberbamunine; (R)-Norreticuline; (S)-6-O-Methylnorlaudanosoline; (S)-Nororientaline; (S)-Norreticuline; Papaverine; Mescaline; Deacetylisoipecoside; Deacetylipecoside; Tubocurarine; Colchicine; Caranine; Galanthamine; Haemanthamine; Lycorine; Tubulosine; Alangimarckine; Alangiside; Ankorine; Cephaeline; Emetine; Ipecoside; (S)-Isoboldine; Magnoflorine; alpha-Narcotine; Narcotoline; (+)-Tetrandrine; Demecolcine; Demethylalangiside; Demethylisoalangiside; Isoalangiside; Protoemetine; Deoxytubulosine; (R)-Canadine; Crinine; Norgalanthamine; (-)-8-Demethylmaritidine; Vittatine; Anhalamine; Corydaline; 3,4-Dihydroxybenzaldehyde; Norbelladine; 4'-O-Methylnorbelladine; N-Demethylnarwedine; Anhalonidine; Anhalonine; 4-Hydroxydihydrocinnamaldehyde; (S)-Autumnaline; Isoandrocymbine; O-Methylandrocymbine; N-Formyldemecolcine; Deacetylcolchicine; Floramultine; Kreysigine; (S)-Corytuberine; Laudanine; Narcotine hemiacetal; Papaveroxine; (4aS,10bR)-Noroxomaritidine; (4aR,10bS)-Noroxomaritidine; 6-O-Methyldeacetylisoipecoside; 6-O-Methyl-N-deacetylisoipecoside aglycon; 7'-O-Demethylcephaeline; (S)-1-Hydroxy-cis-N-methylcanadine; (13S,14R)-1,13-Dihydroxy-cis-N-methylcanadine; (13S,14R)-13-O-Acetyl-1-hydroxy-cis-N-methylcanadine; (13S,14R)-13-O-Acetyl-1,8-dihydroxy-cis-N-methylcanadine; 4'-O-Desmethyl-3-O-acetylpapaveroxine; 3-O-Acetylpapaveroxine; 4'-O-Desmethylpapaveroxine; Narcotoline hemiacetal; (S)-Norlaudanine; (S)-Tetrahydropapaverine; Noroxopluviine; Norcraugsodine; (4aR,10bS)-Normaritidine; Elwesine; Maritinamine; Ipecoside aglycone

The pathway described above: Isoquinoline alkaloid biosynthesis - Vigna umbellata (ricebean)
KEGG pathway vum00950
Class: Metabolism > Biosynthesis of other secondary metabolites

Isoquinoline alkaloids are tyrosine-derived plant alkaloids with an isoquinoline skeleton. Among them benzylisoquinoline alkaloids form an important group with potent pharmacological activity, including analgesic compounds of morphine and codeine, and anti-infective agents of berberine, palmatine, and magnoflorine. Biosynthesis of isoquinoline alkaloids proceeds via decarboxylation of tyrosine or DOPA to yield dopamine, which together with 4-hydroxyphenylacetaldehyde, an aldehyde derived from tyrosine, is converted to reticuline, an important precursor of various benzylisoquinoline alkaloids.

[Related pathways]
Tyrosine metabolism; Phenylalanine metabolism; Phenylalanine, tyrosine and tryptophan biosynthesis; Monoterpenoid biosynthesis
